CTP biosynthesis via salvage pathway in Obba rivulosa

Class: Pyrimidine metabolism. Proteins placed by automatic annotation (unreviewed entries).

Sub-pathway: CTP from cytidine
Step 1 of 3: uridine/cytidine kinase (EC 2.7.1.48). Genes: OBBRIDRAFT_783860 (A0A8E2AQ60)
  uridine + ATP = UMP + ADP + H(+) [RHEA:16825]
  cytidine + ATP = CMP + ADP + H(+) [RHEA:24674]
